One subsystem of EMBL GEMs Glaciecola nitratireducens FR1064, a genome-scale metabolic model of Glaciecola nitratireducens FR1064: 12 reactions and 24 genes.
The model file names no subsystems; reactions are grouped by the subsystem or pathway that their identifiers have in BiGG, VMH, KEGG or MetaCyc, so a group may be only a fragment of its pathway.

1. Alanyl aminopeptidase (cys-gly), EC 3.4.13.18
   Cys-Gly + H2O => L-Cysteine + Glycine  (cytosol)
   Genes: WP_014107556.1 or WP_014107858.1 or WP_014108481.1 or WP_014108870.1 or WP_041246651.1

2. Cysteine Desulfhydrase, EC 4.4.1.8
   L-Cysteine + H2O => Hydrogen sulfide + Ammonium + Pyruvate  (cytosol)
   Genes: WP_014107172.1 or WP_014109072.1

3. Cysteine synthase, EC 2.5.1.65
   O-Acetyl-L-serine + Hydrogen sulfide => Acetate + L-Cysteine + H+  (cytosol)
   Genes: WP_014108889.1

4. Cysteine desulfurase
   L-Cysteine => L-Alanine + Sulfur  (cytosol)
   Genes: WP_041246651.1

5. Sulfate adenyltransferase, EC 2.7.7.4
   ATP + GTP + H2O + Sulfate => Adenosine 5'-phosphosulfate + GDP + Phosphate + Diphosphate  (cytosol)
   Genes: WP_014107696.1 or (WP_014108187.1 and WP_014108190.1)

6. Adenylyl-sulfate kinase, EC 2.7.1.25
   Adenosine 5'-phosphosulfate + ATP => ADP + H+ + 3'-Phosphoadenylyl sulfate  (cytosol)
   Genes: WP_014108189.1 or WP_014109540.1

7. Phosphoadenylyl-sulfate reductase (thioredoxin), EC 1.8.4.8
   3'-Phosphoadenylyl sulfate + Reduced thioredoxin => 2 H+ + Adenosine 3',5'-bisphosphate + Sulfite + Oxidized thioredoxin  (cytosol)
   Genes: WP_014107282.1 or WP_014107640.1 or WP_014107840.1 or (WP_014107282.1 and WP_014107840.1) or (WP_014107640.1 and WP_014107840.1)

8. 3',5'-bisphosphate nucleotidase, EC 3.1.3.7
   H2O + Adenosine 3',5'-bisphosphate => AMP + Phosphate  (cytosol)
   Genes: WP_014108188.1

9. Sulfite reductase  NADPH2, EC 1.8.1.2
   5 H+ + 3 Nicotinamide adenine dinucleotide phosphate - reduced + Sulfite => 3 H2O + Hydrogen sulfide + 3 Nicotinamide adenine dinucleotide phosphate  (cytosol)
   Genes: WP_014107838.1 and WP_014107839.1

10. Phosphoadenylyl-sulfate reductase (glutaredoxin), EC 1.8.4.8
   Glutaredoxin (reduced) + 3'-Phosphoadenylyl sulfate => Glutaredoxin (oxidized) + 2 H+ + Adenosine 3',5'-bisphosphate + Sulfite  (cytosol)
   Genes: WP_014107528.1 or WP_014107840.1 or WP_014109243.1 or (WP_014107528.1 and WP_014107840.1) or (WP_014107840.1 and WP_014109243.1)

11. Serine O-acetyltransferase, EC 2.3.1.30
   Acetyl-CoA + L-Serine <=> O-Acetyl-L-serine + Coenzyme A  (cytosol)
   Genes: WP_014108029.1 or WP_014108375.1

12. O-acetyl-L-serine sulfhydrylase, EC 2.5.1.47
   O-Acetyl-L-serine + Thiosulfate => Acetate + S-Sulfo-L-cysteine  (cytosol)
   Genes: WP_014109332.1

Genes: WP_014108189.1, WP_014109540.1, WP_014107556.1, WP_014107858.1, WP_014108481.1, WP_014108870.1, WP_041246651.1, WP_014108188.1, WP_014107172.1, WP_014109072.1, WP_014108889.1, WP_014107282.1, WP_014107640.1, WP_014107840.1, WP_014107528.1, WP_014109243.1, WP_014107696.1, WP_014108187.1, WP_014108190.1, WP_014108029.1, WP_014108375.1, WP_014109332.1, WP_014107838.1, WP_014107839.1

Subsystem: Cysteine Metabolism